Translation factors in Pseudalkalibacillus hwajinpoensis KcN21-2

Genome GCF_020524205.2 (Bacilli); 12 of 21 orthologous groups present.

- TufA, Translation elongation factor EF-Tu, a GTPase (COG0050): LC071_RS12555 (WP_194220291.1, 396 aa)
- Pth, Peptidyl-tRNA hydrolase (COG0193; EC 3.1.1.29): LC071_RS12175 (WP_194222598.1, 185 aa)
  an N-acyl-L-alpha-aminoacyl-tRNA + H2O = an N-acyl-L-amino acid + a tRNA + H(+)
- PrfA, Protein chain release factor RF1 (COG0216): LC071_RS10490 (WP_306109577.1, 356 aa)
- Efp, Translation elongation factor P (EF-P)/translation initiation factor 5A (eIF-5A) (COG0231): LC071_RS03675 (WP_226614169.1, 185 aa)
- Tsf, Translation elongation factor EF-Ts (COG0264): LC071_RS21985 (WP_194221418.1, 293 aa)
- InfC, Translation initiation factor IF-3 (COG0290): LC071_RS05460 (WP_194219324.1, 167 aa)
- InfA, Translation initiation factor IF-1 (COG0361): LC071_RS12685 (WP_098445993.1, 72 aa)
- FusA, Translation elongation factor EF-G, a GTPase (COG0480): LC071_RS12550 (WP_226616813.1, 692 aa)
- InfB, Translation initiation factor IF-2, a GTPase (COG0532): LC071_RS22050 (WP_226612838.1, 694 aa)
- eRF1, Peptide chain release factor 1 (eRF1) (COG1503): LC071_RS14265 (WP_226616518.1, 265 aa)
- SelB, Selenocysteine-specific translation elongation factor SelB (COG3276): LC071_RS00025 (WP_226612936.1, 626 aa)
- PrfC, Peptide chain release factor RF-3 (COG4108): LC071_RS16700 (WP_226616246.1, 524 aa)
Not found in this genome: SUI1 (COG0023), SUI2 (COG1093), GCD2 (COG1184), PrfB (COG1186), GCD7 (COG1601), TIF6 (COG1976), EFB1 (COG2092), TEF1 (COG5256), GCD11 (COG5257)
